phaeogem Laminaria digitata MALE: CDP-diacylglycerol biosynthesis I
Organism: Laminaria digitata
4 reactions and 77 genes.

- glycerone phosphate + NAD(P)H + H+ → sn-glycerol 3-phosphate + NAD(P)+ in the cytosol. sn-Glycerol-3-phosphate:NAD+ 2-oxidoreductase, encoded by (L_digitata_M_contig28820_1_1) or (L_digitata_M_contig70244_2_1) or (L_digitata_M_contig97292_1_1).
- an acyl-CoA + sn-glycerol 3-phosphate → a 2-lysophosphatidate + CoA in the cytosol. stearoyl-glycerol-3-phosphate O-acyltransferase, encoded by (L_digitata_M_contig10047_5_1 and L_digitata_M_contig12809_6_1) or (L_digitata_M_contig61166_1_1) or (L_digitata_M_contig141907_1_1 and L_digitata_M_contig88795_1_1) or (L_digitata_M_contig4760_2_1) or (L_digitata_M_contig52387_1_1) or (L_digitata_M_contig10632_1_1) or (L_digitata_M_contig141907_1_1 and L_digitata_M_contig98503_1_1 and L_digitata_M_contig88795_1_1 and L_digitata_M_contig75273_1_1) or (L_digitata_M_contig10258_1_1) or (L_digitata_M_contig45329_1_2 and L_digitata_M_contig61166_1_1 and L_digitata_M_contig52080_1_1) or (L_digitata_M_contig76583_1_1 and L_digitata_M_contig10632_1_1) or (L_digitata_M_contig75273_1_1 and L_digitata_M_contig98503_1_1) or (L_digitata_M_contig76583_1_1) or (L_digitata_M_contig67_10_1) or (L_digitata_M_contig98503_1_1) or (L_digitata_M_contig88795_1_1) or (L_digitata_M_contig5089_2_1) or (L_digitata_M_contig141907_1_1) or (L_digitata_M_contig45329_1_2) or (L_digitata_M_contig56471_1_1) or (L_digitata_M_contig1240_3_1) or (L_digitata_M_contig57093_3_1 and L_digitata_M_contig26050_4_1 and L_digitata_M_contig7721_3_1) or (L_digitata_M_contig108504_1_1) or (L_digitata_M_contig102660_1_1 and L_digitata_M_contig10365_1_1) or (L_digitata_M_contig75273_1_1) or (L_digitata_M_contig124211_3_1) or (L_digitata_M_contig66444_1_1) or (L_digitata_M_contig154683_1_1) or (L_digitata_M_contig44546_1_1 and L_digitata_M_contig28755_3_1 and L_digitata_M_contig40230_1_3) or (L_digitata_M_contig38184_2_1) or (L_digitata_M_contig52080_1_1) or (L_digitata_M_contig23095_1_1) or (L_digitata_M_contig26050_4_1 and L_digitata_M_contig7721_3_1) or (L_digitata_M_contig57093_3_1) or (L_digitata_M_contig1683_6_1) or (L_digitata_M_contig16620_4_1) or (L_digitata_M_contig88279_1_1).
- an acyl-CoA + a 2-lysophosphatidate → a phosphatidate + CoA in the cytosol. 1-acyl-sn-glycero-3-phosphate acyltransferase, encoded by (L_digitata_M_contig64904_1_1) or (L_digitata_M_contig2473_2_1) or (L_digitata_M_contig26783_1_1) or (L_digitata_M_contig5810_3_3) or (L_digitata_M_contig33460_1_1 and L_digitata_M_contig141203_1_1) or (L_digitata_M_contig44855_1_1) or (L_digitata_M_contig24232_1_2) or (L_digitata_M_contig78893_1_1) or (L_digitata_M_contig33460_1_1) or (L_digitata_M_contig26164_1_1) or (L_digitata_M_contig82471_1_1) or (L_digitata_M_contig28485_1_1 and L_digitata_M_contig10988_1_1) or (L_digitata_M_contig75817_1_1) or (L_digitata_M_contig88514_1_1) or (L_digitata_M_contig141203_1_1) or (L_digitata_M_contig27626_1_1 and L_digitata_M_contig78893_1_1) or (L_digitata_M_contig6080_1_2) or (L_digitata_M_contig27626_1_1) or (L_digitata_M_contig90160_2_1 and L_digitata_M_contig104236_1_1) or (L_digitata_M_contig98172_1_1) or (L_digitata_M_contig10988_1_1) or (L_digitata_M_contig69609_1_1) or (L_digitata_M_contig52053_1_1) or (L_digitata_M_contig77458_1_1) or (L_digitata_M_contig30751_1_1) or (L_digitata_M_contig75817_1_1 and L_digitata_M_contig52053_1_1 and L_digitata_M_contig26783_1_1) or (L_digitata_M_contig29500_3_1) or (L_digitata_M_contig132054_2_1) or (L_digitata_M_contig75724_2_1) or (L_digitata_M_contig118037_1_1) or (L_digitata_M_contig41131_3_1).
- CTP + a phosphatidate + H+ → a CDP-diacylglycerol + diphosphate in the cytosol. CDP diglyceride pyrophosphorylase, encoded by (L_digitata_M_contig12507_3_1) or (L_digitata_M_contig26984_3_1) or (L_digitata_M_contig1285_1_1) or (L_digitata_M_contig26984_3_1 and L_digitata_M_contig26984_1_1 and L_digitata_M_contig118870_1_1 and L_digitata_M_contig92375_1_1 and L_digitata_M_contig81420_1_1) or (L_digitata_M_contig99175_1_1) or (L_digitata_M_contig81420_1_1 and L_digitata_M_contig26984_3_1) or (L_digitata_M_contig53476_1_1) or (L_digitata_M_contig92375_1_1) or (L_digitata_M_contig2121_3_2) or (L_digitata_M_contig99175_1_1 and L_digitata_M_contig12507_3_1).